Bifidobacterium pseudolongum subsp. globosum DSM 20092
======================================================

Carbohydrate-active enzymes of this genome, by CAZy family (locus or protein name [GenBank protein]).
Taxonomy ID: 1410605
Lineage: cellular organisms; Bacteria; Bacillati; Actinomycetota; Actinomycetes; Bifidobacteriales; Bifidobacteriaceae; Bifidobacterium; Bifidobacterium pseudolongum; Bifidobacterium pseudolongum subsp. globosum
Glycoside Hydrolases (GH) in 32 proteins; GlycosylTransferases (GT) in 32 proteins; Carbohydrate Esterases (CE) in 2 proteins; Carbohydrate-Binding Modules (CBM) in 16 proteins

GH2 (2): BP20092_07985 [ATO40523.1]; BP20092_03310 [ATO40639.1]
GH3 (2): BP20092_01550 [ATO39465.1]; BP20092_04150 [ATO39883.1]
GH13 (7): BP20092_00520 [ATO40567.1]; BP20092_04450 [ATO39931.1]; BP20092_02000 [ATO39528.1]; BP20092_01405 [ATO40587.1]; BP20092_01485 [ATO39453.1]; BP20092_01310 [ATO39434.1]; BP20092_04565 [ATO39952.1]
GH13+CBM25 (2): BP20092_00855 [ATO39358.1]; BP20092_02160 [ATO39558.1]
GH13+CBM25+CBM41+CBM41+CBM48+GH13 (1): BP20092_04560 [ATO39951.1]
GH13+CBM26+CBM25 (1): BP20092_02150 [ATO39556.1]
GH13+CBM74+CBM25 (1): BP20092_02155 [ATO39557.1]
GH25 (1): BP20092_01735 [ATO39491.1]
GH30 (1): BP20092_06355 [ATO40252.1]
GH32 (1): BP20092_03070 [ATO39704.1]
GH36 (3): BP20092_01275 [ATO39429.1]; BP20092_01635 [ATO39476.1]; BP20092_01305 [ATO40584.1]
GH43 (1): BP20092_06710 [ATO40315.1]
GH43+CBM91 (2): BP20092_06670 [ATO40307.1]; BP20092_06685 [ATO40310.1]
GH77 (2): BP20092_07400 [ATO40432.1]; BP20092_01480 [ATO40590.1]
GHnc (1): BP20092_02395 [ATO39600.1]
GT2 (16): BP20092_02365 [ATO39595.1]; BP20092_01740 [ATO39492.1]; BP20092_01685 [ATO39484.1]; BP20092_02340 [ATO39591.1]; BP20092_06805 [ATO40334.1]; BP20092_01705 [ATO39487.1]; BP20092_02350 [ATO39592.1]; BP20092_02470 [ATO39610.1]; BP20092_02235 [ATO39572.1]; BP20092_01750 [ATO39493.1]; BP20092_02325 [ATO40609.1]; BP20092_01755 [ATO40599.1]; BP20092_02165 [ATO39559.1]; BP20092_02185 [ATO39563.1]; BP20092_02335 [ATO39590.1]; BP20092_06815 [ATO40335.1]
GT4 (6): BP20092_02210 [ATO39567.1]; BP20092_06160 [ATO40220.1]; BP20092_02205 [ATO39566.1]; BP20092_02360 [ATO39594.1]; BP20092_03770 [ATO39827.1]; BP20092_05085 [ATO40684.1]
GT28 (1): BP20092_03290 [ATO39743.1]
GT35 (1): BP20092_00750 [ATO39337.1]
GT39 (1): BP20092_01600 [ATO40593.1]
GT51 (2): BP20092_02455 [ATO40615.1]; BP20092_00145 [ATO40559.1]
GT111 (1): BP20092_02330 [ATO39589.1]
GT119 (1): BP20092_03285 [ATO39742.1]
GT122 (1): BP20092_02190 [ATO39564.1]
GTnc (2): BP20092_04250 [ATO39897.1]; BP20092_02345 [ATO40610.1]
CE20 (1): BP20092_06680 [ATO40309.1]
CEnc (1): BP20092_06880 [ATO40344.1]
CBM48+GH13 (4): BP20092_04380 [ATO39920.1]; BP20092_01505 [ATO39457.1]; BP20092_04285 [ATO39904.1]; BP20092_07375 [ATO40728.1]
CBM50 (1): BP20092_03225 [ATO39731.1]